One subsystem of Lactobacillus kefiri strain KR (Tjmoutinho/Lactobacillus), a genome-scale metabolic model of Lentilactobacillus kefiri: 7 reactions and 9 genes.
The model file names no subsystems; reactions are grouped by the subsystem or pathway that their identifiers have in BiGG, VMH, KEGG or MetaCyc, so a group may be only a fragment of its pathway.

1. (S)-2-Methyl-3-oxopropanoyl-CoA:pyruvate carboxyltransferase, EC 2.1.3.1
   Pyruvate + D-methylmalonyl-CoA <-> Oxaloacetate + Propionyl-CoA  (cytosol)
   Genes: 33962_._3_._peg_._1311

2. Malonyl-CoA:pyruvate carboxytransferase, EC 2.1.3.1
   Pyruvate + Malonyl-CoA <-> Acetyl-CoA + Oxaloacetate  (cytosol)
   Genes: 33962_._3_._peg_._1311

3. propanoyl-CoA:phosphate propanoyltransferase, EC 2.3.1.-, 2.3.1.222, 2.3.1.8
   Phosphate + Propionyl-CoA <-> CoA + Propionyl phosphate  (cytosol)
   Genes: 33962_._3_._peg_._418

4. ATP:propanoate phosphotransferase, EC 2.7.2.1, 2.7.2.15
   ATP + Propionate <-> ADP + Propionyl phosphate  (cytosol)
   Genes: 33962_._3_._peg_._566 or 33962_._3_._peg_._984

5. 3-oxopropanoate:NADP+ oxidoreductase (CoA-malonylating), EC 1.2.1.-, 1.2.1.18, 1.2.1.75
   NADP + CoA + 3-Oxopropanoate <-> NADPH + H+ + Malonyl-CoA  (cytosol)
   Genes: 33962_._3_._peg_._1122

6. Propane-1,3-diol:NAD+ 1-oxidoreductase, EC 1.1.1.1, 1.1.1.202
   NADH + H+ + Propanal <-> NAD + Optal  (cytosol)
   Genes: 33962_._3_._peg_._1351

7. 2-Hydroxybutyrate:NAD+ oxidoreductase, EC 1.1.1.27
   NAD + 2-Hydroxybutyrate <-> NADH + H+ + 2-Oxobutyrate  (cytosol)
   Genes: 33962_._3_._peg_._1297 or 33962_._3_._peg_._1299 or 33962_._3_._peg_._142

Subsystem: Propanoate metabolism